# Biosynthesis of unsaturated fatty acids - Pseudomonas tremae
KEGG pathway ptre01040
Organism: Pseudomonas tremae (Prokaryotes > Bacteria > other Gammaproteobacteria > Pseudomonas)
The steps and any description are KEGG's general ones. This genome's genes are matched to them by orthology.
Only part of this genome's gene assignments is listed here.
Class: Metabolism > Lipid metabolism

[Reactions]
- Palmitoyl-CoA => Hexadecanoic acid. Palmitoyl-CoA + H2O <=> CoA + Hexadecanoic acid (R01274, EC 3.1.2.20, 3.1.2.-). Catalysed by acyl-CoA thioesterase II: tesB (I9H09_20450); acyl-CoA thioesterase: I9H09_00640.
